Organism: Musa acuminata
Source: MapMan bin assignment (PLAZA 5.0)

Genes assigned to this bin (1):
- Ma09_g31020

MapMan bin: Photosynthesis > photophosphorylation > photosystem II > PS-II complex > component PsbR
Identifier: 1.1.1.2.8
Parent bin: Photosynthesis > photophosphorylation > photosystem II > PS-II complex
